Target: ARMC12
Organism: Homo sapiens
Evidence: text mining, prediction, high-throughput screens or automatic expansion of pathway diagrams; not curated as such by hand
Identifier: Q5T9G4
Protein name: Armadillo repeat-containing protein 12

Text-mined or predicted regulation:
- AR (Androgen receptor) regulates transcription of ARMC12 [HTRIdb, IntAct, DoRothEA confidence D; PMID 20610535]
- Transcription factors without a cited paper, each regulates transcription of ARMC12: CEBPA, HNF4A, TFAP2C [PAZAR, DoRothEA confidence D]; CTCF [ENCODE-proximal, PAZAR, DoRothEA confidence D]; ERG [IntAct, DoRothEA confidence D]; NR3C1, RAD21 [ENCODE-proximal]